A KEGG organism pathway
Organism: Myotis davidii (David's myotis) (Eukaryotes > Animals > Mammals > Chiroptera)
The steps and any description are KEGG's general ones. This genome's genes are matched to them by orthology.

Reactions
Phenylacetyl-CoA => Phenylacetylglycine. Phenylacetyl-CoA + Glycine <=> Phenylacetylglycine + CoA (R05841, EC 2.3.1.192). Catalysed by glycine N-phenylacetyltransferase: 102768664.
Phenylpyruvate <=> L-Phenylalanine. L-Phenylalanine + 2-Oxoglutarate <=> Phenylpyruvate + L-Glutamate (R00694, EC 2.6.1.1, 2.6.1.5). Catalysed by tyrosine aminotransferase: TAT (102760497); aspartate aminotransferase, cytoplasmic: GOT1L1 (102758930), GOT1 (102763852); aspartate aminotransferase, mitochondrial: GOT2 (102771748).
Phenylpyruvate => 2-Hydroxyphenylacetate. Phenylpyruvate + Oxygen <=> 2-Hydroxyphenylacetate + CO2 (R01372, EC 1.13.11.27). Catalysed by 4-hydroxyphenylpyruvate dioxygenase: HPD (102773445).
Phenylacetaldehyde <=> Phenylacetic acid. Phenylacetaldehyde + NAD+ + H2O <=> Phenylacetic acid + NADH + H+ (R02536, EC 1.2.1.5). Catalysed by aldehyde dehydrogenase (NAD(P)+): ALDH3B1 (102761807), ALDH3B2 (102762385), ALDH3A1 (102774766).
Phenylacetaldehyde <=> Phenylacetic acid. Phenylacetaldehyde + NADP+ + H2O <=> Phenylacetic acid + NADPH + H+ (R02537, EC 1.2.1.5). Catalysed by aldehyde dehydrogenase (NAD(P)+): ALDH3B1, ALDH3B2, ALDH3A1.
L-Phenylalanine => Phenylpyruvate. L-Phenylalanine + H2O + Oxygen <=> Phenylpyruvate + Ammonia + Hydrogen peroxide (R00689, EC 1.4.3.2). Catalysed by L-amino-acid oxidase: 102756117.
L-Phenylalanine => Phenethylamine. L-Phenylalanine <=> Phenethylamine + CO2 (R00699, EC 4.1.1.28). Catalysed by aromatic-L-amino-acid/L-tryptophan decarboxylase: DDC (102774614).
Phenethylamine <=> Phenylacetaldehyde. Phenethylamine + Oxygen + H2O <=> Phenylacetaldehyde + Ammonia + Hydrogen peroxide (R02613, EC 1.4.3.21, 1.4.3.4). Catalysed by monoamine oxidase: MAOB (102765926), MAOA (102766211); primary-amine oxidase: 102758218, 102758498, AOC2 (102758778).
L-Phenylalanine => L-Tyrosine. Tetrahydrobiopterin + L-Phenylalanine + Oxygen <=> Dihydrobiopterin + L-Tyrosine + H2O (R01795, EC 1.14.16.1). Catalysed by phenylalanine-4-hydroxylase: PAH (102752111).

This pathway is Phenylalanine metabolism - Myotis davidii (David's myotis).
KEGG pathway myd00360
Class: Metabolism > Amino acid metabolism
